Protein homeostasis > ubiquitin-proteasome system > ubiquitin-fold protein conjugation > ubiquitin conjugation (ubiquitylation) > ubiquitin-ligase E3 activities > RING-domain E3 ligase activities > RING-H2-class ligase activities > ubiquitin protein ligase (RFI2)
Allium sativum, MapMan bin assignment (PLAZA 5.0)

Identifier: 19.2.2.1.4.3.3.6
Parent bin: Protein homeostasis > ubiquitin-proteasome system > ubiquitin-fold protein conjugation > ubiquitin conjugation (ubiquitylation) > ubiquitin-ligase E3 activities > RING-domain E3 ligase activities > RING-H2-class ligase activities

Genes assigned to this bin (3):
- Asa2G00913
- Asa4G01853
- Asa7G04883
